Inositol phosphate metabolism in Aeromonas bestiarum
Subsystem of Aeromonas_bestiarum_S25_bc25_testmultiplegenomes (TheMEMOLab/SalmonMicrobialGenomeAtlas_SMGA), a genome-scale metabolic model of Aeromonas bestiarum. It holds 3 reactions and 1 gene.

reaction | equation | compartment | EC | gene rule | PMID
Myo-Inositol 1-Phosphatase | H2O + 1D-myo-inositol 1-phosphate(2-) → myo-inositol + phosphate | cytosol | 3.1.3.25 | Aeromonas_bestiarum_S25_bc25__testmultiplegenomes.RAST.CDS.1866 | -
Myo-Inositol 3-Phosphatase | H2O + 1D-myo-inositol 3-phosphate(2-) → myo-inositol + phosphate | cytosol | 3.1.3.25 | Aeromonas_bestiarum_S25_bc25__testmultiplegenomes.RAST.CDS.1866 | -
Myo-Inositol 4-Phosphatase | H2O + 1D-myo-inositol 4-phosphate(2-) → myo-inositol + phosphate | cytosol | 3.1.3.25 | Aeromonas_bestiarum_S25_bc25__testmultiplegenomes.RAST.CDS.1866 | -